Organism: Rattus norvegicus (translated from human by orthology)

Regulation collected from pathway and interaction resources:
1. A6KSF8 acts on [this gene product] [HPRD, PhosphoPoint, SPIKE; PMID 12840049, 16189514]
2. Jun (Transcription factor Jun) induces transcription of [this gene product] [NTNU.Curated; PMID 21367864, 22545125]
3. A0A0G2JSI8 regulates transcription of [this gene product] [HTRIdb; PMID 20610535]
4. A6HQV2 represses transcription of [this gene product] [TFactS; PMID 19095649]
5. E2f4 regulates transcription of [this gene product] [HTRIdb; PMID 17531812]
6. Fosl2 induces transcription of [this gene product] [ExTRI, NTNU.Curated; PMID 21367864]
7. Nfkb1 induces transcription of [this gene product] [TRRUST, DoRothEA confidence D; PMID 18260825]
8. Prox1 represses transcription of [this gene product] [TRRUST, DoRothEA confidence D; PMID 22942256]
9. Rela induces transcription of [this gene product] [TRRUST, DoRothEA confidence D; PMID 18260825]
10. Binding partners, no direction known: Copb1 [HPRD, SPIKE; PMID 10982407, 16713569]; Egfr [HINT, Lit-BM-17; PMID 11602604, 24658140, 25402006]; Gnai1 [BioGRID, HINT, HPRD, Lit-BM-17, SPIKE; PMID 22310500, 9660808, 11507164, 16189514]; Gnai2 [HPRD, SPIKE; PMID 9660808, 16189514]

Target: Rgs4
Identifier: P49799
Protein name: Regulator of G protein signaling 4